pelargonidin conjugates biosynthesis

Organism: Zea mays Tzi8
Source: MaizeGDB_E2P2_Tzi8 E2P2 pathway table (computationally predicted pathway/genome database)

Identifier: PWY-5139
Pathway class: Anthocyanin Biosynthesis
Linked pathways: pelargonidin-3,5-di-O-β-D-glucoside -> salvianin biosynthesis
Expected taxonomic range: Magnoliopsida
Expected taxonomic range: Magnoliopsida
References: PMID 10066805, 10845463, 12481098, 11905966, 751641, 680134

Summary (from the reference record of this pathway):
General background: Anthocyanins are produced in two distinguished sets of reactions, the first one (early-stage) leading to the first stable anthocyanidin, i.e. anthocyanidin-3-O-glucosides (anthocyanin biosynthesis) and the second one (late-stage) comprising further modification of those compounds such as glycosylation, acylation and methylation (this pathway). These late-stage reactions are concerned with fine adjustment for a variety of floral color which is diverse and less understood than the steps involved in the early-stage reactions [PMID 10066805] [PMID 10845463]. The decoration of pelargonidin (this pathway) is typical for a variety of plants such as Perilla frutescens, Verbena hybrida, Silene dioica [PMID 10066805] and Dahlia variabilis [PMID 12481098]. Many of the above mentioned plants are characterized by anthocyanins that are intermediately 5-O-glucosylated. About the pathway: All the modifications of the anthocyanidin-3-O-glucosides contribute to the stability of the anthocyanins and/or the refinement of the colors which appear in flowers and fruits. The 5-O-glucosylation of anthocyanidin-3-O-glucosides, catalyzed by the anthocyanin 5-O-glucosyltransferase (5-GT) does not significantly change the color of anthocyanins but is important for further modification of anthocyanin molecules [PMID 11905966] [PMID 10066805]. It has been discussed that these modifications increase the stability and color variation towards purple hues by inter- and intramolecular stacking of the anthocyanins with polyphenols. A significant contribution to intensification of color and color shift towards blue is accomplished by aromatic acylation with hydroxycinnamic acids of the anthocyanin molecules due to a bathochromic shift. The enzyme catalyzing this step, anthocyanin 3-O-glucoside-6"-O-acyltransferase has been characterized in Perilla frutescens [PMID 10845463]. The exact metabolic succession of aromatic acylation (C-ring 3-position, A-ring 5-position) of the anthocyanin glucosides (mono-, diglucoside) is not known and may depend on the species involved (compare salvianin biosynthesis and gentiodelphin biosynthesis). The other type of acylation that commonly contributes to furnish anthocyanins and many other secondary metabolites, i.e. aliphatic acylation, such as malonylation is thought to enhance pigment solubility in water, protect the anthocyanins from enzymatic degradation and facilitates the uptake of anthocyanins into vacuoles. The malonylation of anthocyanins, for instance catalyzed by the anthocyanidin 3-O-glucoside-6"-O-malonyltransferase [PMID 12481098] generally occurs under strict regiocontrol during the late stage of their biosynthesis. Other modifications of the anthocyanins involve further glycosylations catalyzed by anthocyanidin 3-O-glucoside-6"-O-rhamnosyltransferase and anthocyanidin 3-O-rutinoside-5-O-glucosyltransferase [PMID 751641]. Rhamnosylation appears to be a frequent step altering the structure of compounds and the nucleoside has been shown to be produced in plants, e.g. in red campion [PMID 680134].

Reaction steps:
1. UDP-β-L-rhamnose + pelargonidin-3-O-β-D-glucoside => pelargonidin-3-O-rutinoside + UDP + H+ (EC 2.4.1.-; RXN-7830)
   no enzyme is linked to this step in the database
2. UDP-α-D-glucose + pelargonidin-3-O-rutinoside => pelargonidin-3-O-rutinoside-5-O-β-D-glucoside + UDP + H+ (EC 2.4.1.116; RXN-7832)
   enzyme: cyanidin 3-O-rutinoside 5-O-glucosyltransferase, encoded by Zm00042ab168710, Zm00042ab204920
3. pelargonidin-3-O-β-D-glucoside + UDP-α-D-glucose => pelargonidin-3,5-di-O-β-D-glucoside + UDP (EC 2.4.1; RXN-7828)
   no enzyme is linked to this step in the database
4. pelargonidin-3-O-β-D-glucoside + malonyl-CoA => pelargonidin-3-O-(6-O-malonyl-β-D-glucoside) + coenzyme A (EC 2.3.1.171; RXN-7834)
   no enzyme is linked to this step in the database
5. pelargonidin-3-O-β-D-glucoside + (E)-caffeoyl-CoA => pelargonidin 3-O-β-D-caffeoylglucoside + pelargonidin 3-O-β-D-caffeoylglucoside + coenzyme A (EC 2.3.1; RXN-7997)
   no enzyme is linked to this step in the database
6. (E)-4-coumaroyl-CoA + pelargonidin-3-O-β-D-glucoside => pelargonidin 3-O-β-D-p-coumaroylglucoside + coenzyme A (EC 2.3.1.-; RXN-7998)
   no enzyme is linked to this step in the database

Genes (2): Zm00042ab168710, Zm00042ab204920
